Cul5
Organism: Mus musculus (translated from human by orthology)
Identifier: E9Q6Z0

Regulation collected from pathway and interaction resources:
- Prkaca (cAMP-dependent protein kinase catalytic subunit alpha) activates Cul5 [HPRD, PhosphoPoint, PhosphoSite, SIGNOR, iPTMnet, phosphoELM; PMID 10898738, 12917106, 19917606, 21635549]
- Sag (S-arrestin) activates Cul5 [SIGNOR; PMID 25216516]
- Socs4 (Suppressor of cytokine signaling 4) activates Cul5 [SIGNOR; PMID 24210661]
- Tgfbr1 (TGF-beta receptor type-1) acts on Cul5 [HPRD, PhosphoPoint; PMID 15761153]
- Signalling regulators without a cited paper, each activates Cul5: Adrm1, Adrm1b, Ide, Pomp, Psma1, Psma2, Psma3, Psma4, Psma5, Psma7, Psma8, Psmb1, Psmb10, Psmb11, Psmb2, Psmb3, Psmb4, Psmb5, Psmb6, Psmb7, Psmb8, Psmb9, Psmc1, Psmc2, Psmc3, Psmc4, Psmc5, Psmc6, Psmd1, Psmd10, Psmd11, Psmd12, Psmd13, Psmd14, Psmd2, Psmd3, Psmd4, Psmd5, Psmd6, Psmd7, Psmd8, Psmd9, Psme1, Psme2, Psme3, Psme4, Psmf1, Rad23b, Sem1, Slc10a2, Ube3a, Ube3c, Ubqln1, Ubr1, Ubxn1, Uchl5 [Wang]
- Signalling regulators without a cited paper, each acts on Cul5: Prkx [HPRD, PhosphoSite, phosphoELM]
- Transcription factors without a cited paper, each regulates transcription of Cul5: E2f1 [PAZAR, RegNetwork, TRED, DoRothEA confidence A]
- Binding partners, no direction known: Asb1 [HINT, IntAct, SPIKE; PMID 16325183, 33961781]; Asb2 [DOMINO, HINT, SPIKE; PMID 16325183, 33961781]; Asb3 [InnateDB, SPIKE; PMID 21145461, 17353931]; Asb6 [BioGRID, HINT, InnateDB, IntAct, SPIKE; PMID 37087475, 16325183, 21145461, 33961781]; Asb7 [HINT, IntAct, SPIKE; PMID 16325183, 33961781]; Asb9 [HINT, Lit-BM-17; PMID 23806657, 33961781, 17148442, 20302626, 23837592, 24337577, 26186194]; Cops6 [HINT, HPRD, InnateDB; PMID 11337588, 19615732, 33961781, 21145461]; Cops7a [HINT, HPRD; PMID 11337588, 33961781]; Dcun1d1 [HINT, InnateDB; PMID 18826954, 19617556, 23201271, 30587576, 21145461]; Dcun1d1 [HINT, InnateDB; PMID 18826954, 19617556, 23201271, 30587576, 21145461]; Eloa [BioGRID, HINT, Lit-BM-17; PMID 28292928, 30794906, 25878247]; Elob [HINT, InnateDB, Lit-BM-17, Wang; PMID 11384984, 20463065, 23098073, 23806657, 24390320, 24390335, 24402281, 24438103, 21145461, 14564014, 15574593, 16530799, 17351129, 21119685, 22479405, 24076655, 25499913]; Eloc [HINT, InnateDB, Lit-BM-17, Wang; PMID 11384984, 20463065, 23098073, 23806657, 24390320, 24390335, 24402281, 24438103, 32513959, 33961781, 35551201, 37640699, 21145461, 14564014, 15574593, 16530799, 17351129, 21199876, 22479405, 24076655]; Lrrc41 [HINT, InnateDB; PMID 15601820, 33961781]; Nedd8 [HINT, InnateDB, Lit-BM-17; PMID 10597293, 18805092, 33961781, 34518685, 21145461, 18274552]; Rab40c [HINT, InnateDB; PMID 15601820, 33961781]; Rbx1 [HINT, HPRD, IntAct, Lit-BM-17, SPIKE, Wang; PMID 10230407, 14564014, 18805092, 19250909, 25912140, 35551201, 11861641, 15574593, 22405651]; Rnf7 [HINT, HPRD, HuRI, IntAct; PMID 10230407, 19250909, 23333304, 24076655, 24438103, 25505247, 25912140, 27591266, 29958295, 32145688, 32513959, 33961781, 34518685, 35982156, 36253371, 21516116, 25416956, 32296183]; Rnf7l [HINT, HPRD, HuRI, IntAct; PMID 10230407, 19250909, 23333304, 24076655, 24438103, 25505247, 25912140, 27591266, 29958295, 32145688, 32513959, 33961781, 34518685, 35982156, 36253371, 21516116, 25416956, 32296183]; Smad2 [HPRD, SPIKE; PMID 15231748]; Socs2 [BioGRID, HINT, IntAct, Lit-BM-17; PMID 23897481, 23098073, 29997244, 30833792, 33961781, 28514442, 32814053, 21145461, 21980433]; Socs3 [HINT, InnateDB; PMID 15601820, 24438103]; Spsb2 [HINT, InnateDB; PMID 15601820, 33961781]; Ube2f [BioGRID, HINT; PMID 22190037, 23300442]; Wsb1 [HINT, InnateDB; PMID 15601820, 33961781]